Drug metabolism - other enzymes in unclassified Faecalibacterium (metagenomic species pangenome msp_0879)
Subsystem of Gut microbiome atlas model msp_0879, a genome-scale metabolic model of unclassified Faecalibacterium (metagenomic species pangenome msp_0879). It holds 11 reactions.
The model file names no subsystems; reactions are grouped by the subsystem or pathway that their identifiers have in BiGG, VMH, KEGG or MetaCyc, so a group may be only a fragment of its pathway.

1. 5'-deoxy-5-fluorocytidine aminohydrolase, EC 3.5.4.5
   NH3 + Doxifluridine => H2O + H+ + 5'-Deoxy-5-fluorocytidine  (cytosol)

2. 5-fluorouridine:phosphate alpha-D-ribosyltransferase, EC 2.4.2.3
   Ribose 1-phosphate + 5-FU <=> Phosphate + H+ + 5-Fluorouridine  (cytosol)

3. ATP:5-fluorouridine 5'-phosphotransferase, EC 2.7.1.48
   ATP + 5-Fluorouridine <=> ADP + 5-Fluorouridine monophosphate  (cytosol)

4. 5-fluorouridine monophosphate:diphosphate, EC 2.4.2.10
   PRPP + 5-FU => PPi + 5-Fluorouridine monophosphate  (cytosol)

5. ATP:5-fluorodeoxyuridine 5'-phosphotransferase, EC 2.7.1.21
   ATP + Floxuridine => ADP + 5-Fluorodeoxyuridine monophosphate  (cytosol)

6. 6-thioinosine 5'-monophosphate:diphosphate, EC 2.4.2.8
   PRPP + Mercaptopurine <=> PPi + 6-Thioinosine 5'-monophosphate  (cytosol)

7. 6-thioinosine 5'-monophosphate:NAD+ oxidoreductase, EC 1.1.1.205
   H2O + NAD + 6-Thioinosine 5'-monophosphate <=> NADH + H+ + 6-Thioxanthine 5'-monophosphate  (cytosol)

8. 6-methylthiopurine 5'-monophosphate ribonucleotide:diphosphate, EC 2.4.2.8
   PRPP + 6-Methylmercaptopurine => PPi + 6-Methylthioinosine-5'-monophosphate  (cytosol)

9. 6-thioguanosine monophosphate:diphosphate, EC 2.4.2.8
   PRPP + Thioguanine <=> PPi + 6-Thioguanosine monophosphate  (cytosol)

10. 6-thioxanthine 5'-monophosphate:L-glutamine amido-ligase, EC 6.3.5.2
   PPi + AMP + L-Glutamate + H+ + 6-Thioguanosine monophosphate => H2O + ATP + L-Glutamine + 6-Thioxanthine 5'-monophosphate  (cytosol)

11. SN38 glucuronide glucuronosohydrolase, EC 3.2.1.31
   H2O + SN-38G => Glucuronate + SN-38  (cytosol)